GMP biosynthesis in Leifsonia soli

Class: Purine metabolism. Proteins placed by automatic annotation (unreviewed entries).

Sub-pathway: GMP from XMP (L-Gln route)
Step 1 of 1: GMP synthase (glutamine-hydrolyzing) (EC 6.3.5.2). Genes: guaA (BJ963_001900, A0A852T0F9)
  XMP + L-glutamine + ATP + H2O = GMP + L-glutamate + AMP + diphosphate + 2 H(+) [RHEA:11680]
